MapMan bin: Nutrient uptake > metal homeostasis > iron > iron storage > non-haem ferritin
Species: Tripterygium wilfordii
Database: MapMan bin assignment (PLAZA 5.0)
Identifier: 25.4.2.4.1
Parent bin: Nutrient uptake > metal homeostasis > iron > iron storage

Genes assigned to this bin (3):
- TWI09G0603
- TWI73G0273
- TWI74G0318
